Oxidative phosphorylation - Scytonema sp. HK-05
KEGG pathway scyt00190
Organism: Scytonema sp. HK-05 (Prokaryotes > Bacteria > Cyanobacteriota > Scytonema)
The steps and any description are KEGG's general ones. This genome's genes are matched to them by orthology.
Class: Metabolism > Energy metabolism

Reactions
Succinate + Quinone => Fumarate + Hydroquinone. Quinone + Succinate <=> Hydroquinone + Fumarate (R02164, EC 1.3.5.1). Catalysed by succinate dehydrogenase flavoprotein subunit: SAMD_27650; succinate dehydrogenase iron-sulfur subunit: SAMD_17280; succinate dehydrogenase cytochrome b subunit: SAMD_68310.
Ubiquinone + NADH + H+ => Ubiquinol + NAD+. Ubiquinone + NADH + H+ + 4 H+ <=> Ubiquinol + NAD+ + 4 H+ (R11945, EC 7.1.1.2). Catalysed by NAD(P)H-quinone oxidoreductase subunit 1: SAMD_30910; NAD(P)H-quinone oxidoreductase subunit 2: SAMD_07950; NAD(P)H-quinone oxidoreductase subunit 3: SAMD_33300; NAD(P)H-quinone oxidoreductase subunit 4: SAMD_34710, SAMD_36480, SAMD_37280, SAMD_54870; NAD(P)H-quinone oxidoreductase subunit 4L: SAMD_30880; NAD(P)H-quinone oxidoreductase subunit 5: SAMD_34700, SAMD_36490, SAMD_54850; NAD(P)H-quinone oxidoreductase subunit 6: ndhG (SAMD_30890); NAD(P)H-quinone oxidoreductase subunit H: SAMD_40820; NAD(P)H-quinone oxidoreductase subunit I: SAMD_30900; NAD(P)H-quinone oxidoreductase subunit J: SAMD_33280; NAD(P)H-quinone oxidoreductase subunit K: SAMD_11570, SAMD_33290, SAMD_67080; NAD(P)H-quinone oxidoreductase subunit L: ictA (SAMD_30020); NAD(P)H-quinone oxidoreductase subunit M: SAMD_28870; NAD(P)H-quinone oxidoreductase subunit N: SAMD_37730.

Other genes on the map
SAMD_02480: NADH dehydrogenase [K03885; EC 1.6.5.9]
SAMD_55510: FAD-dependent pyridine nucleotide-disulfide oxidoreductase [K03885; EC 1.6.5.9]
ndbC (SAMD_81700): type 2 NADH dehydrogenase [K03885; EC 1.6.5.9]
SAMD_07620: protoheme IX farnesyltransferase [K02257; EC 2.5.1.141]
SAMD_18190: protoheme IX farnesyltransferase [K02257; EC 2.5.1.141]
SAMD_81690: protoheme IX farnesyltransferase [K02257; EC 2.5.1.141]
ctaE (SAMD_03510): cytochrome c oxidase subunit III [K02276; EC 7.1.1.9]
coxC (SAMD_07660): cytochrome c oxidase subunit III [K02276; EC 7.1.1.9]
SAMD_51900: cytochrome c oxidase subunit III [K02276; EC 7.1.1.9]
SAMD_64140: cytochrome c oxidase subunit III [K02276; EC 7.1.1.9]
ctaEII (SAMD_81780): cytochrome c oxidase subunit III [K02276; EC 7.1.1.9]
SAMD_03500: cytochrome c oxidase subunit I [K02274; EC 7.1.1.9]
SAMD_07650: cytochrome c oxidase subunit I [K02274; EC 7.1.1.9]
SAMD_51890: cytochrome c oxidase subunit I [K02274; EC 7.1.1.9]
SAMD_64150: cytochrome c oxidase subunit I [K02274; EC 7.1.1.9]
ctaDII (SAMD_81740): cytochrome c oxidase subunit I [K02274; EC 7.1.1.9]
coxB (SAMD_03490): cytochrome c oxidase subunit II [K02275; EC 7.1.1.9]
SAMD_07640: cytochrome c oxidase subunit II [K02275; EC 7.1.1.9]
SAMD_51880: cytochrome c oxidase subunit II [K02275; EC 7.1.1.9]
SAMD_64160: cytochrome c oxidase subunit II [K02275; EC 7.1.1.9]
SAMD_81730: cytochrome c oxidase subunit II [K02275; EC 7.1.1.9]
SAMD_07630: cytochrome oxidase assembly [K02259; EC 1.17.99.9]
SAMD_18020: cytochrome bd ubiquinol oxidase subunit I [K00425; EC 7.1.1.7]
SAMD_18030: cytochrome d ubiquinol oxidase subunit II [K00426; EC 7.1.1.7]
SAMD_61940: ATP synthase F1 subunit alpha [K02111; EC 7.1.2.2, 7.2.2.1]
SAMD_26860: ATP synthase F1 subunit beta [K02112; EC 7.1.2.2, 7.2.2.1]
SAMD_61950: F0F1 ATP synthase subunit gamma [K02115]
SAMD_61930: ATP synthase F1 subuint delta [K02113]
SAMD_26870: ATP synthase F1 subuint epsilon [K02114]
SAMD_61890: F0F1 ATP synthase subunit A [K02108]
atpG (SAMD_61910): ATP synthase subunit b' [K02109]
SAMD_61920: F0F1 ATP synthase subunit B [K02109]
SAMD_61900: F0F1 ATP synthase subunit C [K02110]
SAMD_29130: inorganic diphosphatase [K01507; EC 3.6.1.1]
ppaC (SAMD_82630): putative manganese-dependent inorganic pyrophosphatase [K15986; EC 3.6.1.1]
SAMD_19730: polyphosphate kinase [K00937; EC 2.7.4.1]

Modules complete in this genome
NAD(P)H:quinone oxidoreductase, chloroplasts and cyanobacteria (M00145)
Cytochrome c oxidase, prokaryotes (M00155)
F-type ATPase, prokaryotes and chloroplasts (M00157)
